Organism: Streptococcus pasteurianus ATCC 43144. Proteins placed by automatic annotation (unreviewed entries).

Sub-pathway: D-tagatose 6-phosphate from D-galactose 6-phosphate
Step 1 of 1: galactose-6-phosphate isomerase (EC 5.3.1.26). Genes: lacA (SGPB_0164, F5X4G0), lacB (SGPB_0165, F5X4G1)
  aldehydo-D-galactose 6-phosphate = keto-D-tagatose 6-phosphate [RHEA:13033]

Pathway: D-galactose 6-phosphate degradation (carbohydrate metabolism) in Streptococcus pasteurianus ATCC 43144.
